Pathway: Oxidative phosphorylation - Candidatus Micrarchaeum sp. A_DKE
KEGG pathway miy00190
Organism: Candidatus Micrarchaeum sp. A_DKE (Prokaryotes > Archaea > Microcaldota > Micrarchaeum)
Genes are placed on KEGG's reference pathway by orthology. The organism may not use every step.
Only part of this genome's gene assignments is listed here.
Class: Metabolism > Energy metabolism

Reactions:
- Succinate + Quinone => Fumarate + Hydroquinone. Quinone + Succinate <=> Hydroquinone + Fumarate (R02164, EC 1.3.5.1). Catalysed by succinate dehydrogenase flavoprotein subunit: nadB_3 (Micr_00326); succinate dehydrogenase iron-sulfur subunit: Micr_00327.
- Ubiquinone + NADH + H+ => Ubiquinol + NAD+. Ubiquinone + NADH + H+ + 4 H+ <=> Ubiquinol + NAD+ + 4 H+ (R11945, EC 7.1.1.2). Catalysed by NADH-quinone oxidoreductase subunit A: Micr_00048; NADH-quinone oxidoreductase subunit B: mbhJ_3 (Micr_00049); NADH-quinone oxidoreductase subunit C: nuoCD_3 (Micr_00050); NADH-quinone oxidoreductase subunit D: nuoCD_4 (Micr_00051); NADH-quinone oxidoreductase subunit H: fpoH_2 (Micr_00162); NADH-quinone oxidoreductase subunit I: Micr_00163; NADH-quinone oxidoreductase subunit J: Micr_00164; NADH-quinone oxidoreductase subunit K: Micr_00165; NADH-quinone oxidoreductase subunit L: Micr_00166; NADH-quinone oxidoreductase subunit N: Micr_00168.

Other genes on the map:
- Micr_00706: cytochrome bd-II oxidase subunit 1 [K00425; EC 7.1.1.7]
- Micr_00707: Cytochrome oxidase subunit II [K00426; EC 7.1.1.7]
- ppa_2 (Micr_00226): Inorganic pyrophosphatase [K01507; EC 3.6.1.1]
- ppa_3 (Micr_00498): Inorganic pyrophosphatase [K01507; EC 3.6.1.1]
- copB_4 (Micr_00385): putative copper-exporting P-type ATPase B [K01535; EC 7.1.2.1]
- atpA_2 (Micr_00406): V-type ATP synthase alpha chain [K02117; EC 7.1.2.2, 7.2.2.1]
- atpB_2 (Micr_00407): V/A-type H+/Na+-transporting ATPase subunit B [K02118]
- atpD_2 (Micr_00408): V/A-type H+/Na+-transporting ATPase subunit D [K02120]
- atpE (Micr_00403): V/A-type H+/Na+-transporting ATPase subunit E [K02121]

Modules complete in this genome:
- V/A-type ATPase, prokaryotes (M00159)
